Organism: Pisum sativum
Source: MapMan bin assignment (PLAZA 5.0)

Genes assigned to this bin (1):
- Psat5g119600

MapMan bin: Protein modification > targeting peptide maturation > endomembrane system > gamma secretase complex > component NCT
Identifier: 18.11.1.5.2
Parent bin: Protein modification > targeting peptide maturation > endomembrane system > gamma secretase complex
